Pyruvate metabolism in Saccharophagus degradans 2 40
Subsystem of EMBL GEMs Saccharophagus degradans 2 40, a genome-scale metabolic model of Saccharophagus degradans 2 40. It holds 8 reactions and 8 genes.
The model file names no subsystems; reactions are grouped by the subsystem or pathway that their identifiers have in BiGG, VMH, KEGG or MetaCyc, so a group may be only a fragment of its pathway.

1. Acetyl-CoA synthetase, EC 6.2.1.1
   Acetate + ATP + CoA => Acetyl-CoA + AMP + Diphosphate  (cytosol)
   Genes: WP_011466494.1 or WP_011467549.1

2. Alcohol dehydrogenase (ethanol), EC 1.1.1.71
   Ethanol + NAD+ <=> Acetaldehyde + H+ + NADH  (cytosol)
   Genes: WP_011466540.1 or WP_011469362.1

3. Aldose reductase (acetol)
   Acetol + H+ + NADPH => (S)-Propane-1,2-diol + NADP+  (cytosol)

4. D-Lactaldehyde NAD+ oxidoreductase (glutathione-formylating)
   Reduced glutathione + D-Lactaldehyde + NAD+ <=> H+ + (R)-S-Lactoylglutathione + NADH  (cytosol)
   Genes: WP_011469362.1

5. D-lactate dehydrogenase, EC 1.1.1.28
   D-Lactate + NAD+ <=> H+ + NADH + Pyruvate  (cytosol)
   Genes: WP_011469339.1

6. L LACD
   L-Lactate + 2 Ferricytochrome c => Pyruvate + 2 Ferrocytochrome c C42H53FeN8O6S2  (cytosol)

7. Sodium transport out via ABC system, EC 3.6.3.15, 3.6.3.7
   ATP [cytosol] + H2O [cytosol] + Sodium [cytosol] => ADP [cytosol] + H+ [cytosol] + Phosphate [cytosol] + Sodium [extracellular space]
   Genes: WP_083763079.1 and WP_083763081.1

8. Oxaloacetate decarboxylase, EC 4.1.1.3
   H+ + Oxaloacetate => CO2 + Pyruvate  (cytosol)
   Genes: WP_011467864.1

Genes: WP_011466494.1, WP_011467549.1, WP_011466540.1, WP_011469362.1, WP_011469339.1, WP_083763079.1, WP_083763081.1, WP_011467864.1